Tricarboxylic acid cycle in Corynebacterium phoceense

Class: Carbohydrate metabolism. Proteins placed by automatic annotation (unreviewed entries).

Sub-pathway: (S)-malate from fumarate
Step 1 of 1: fumarate hydratase (EC 4.2.1.2). Genes: fumC (EJK80_10545, A0A540R509)
  (S)-malate = fumarate + H2O [RHEA:12460]

Sub-pathway: oxaloacetate from (S)-malate (quinone route)
Step 1 of 1: malate dehydrogenase (quinone) (EC 1.1.5.4). Genes: mqo (EJK80_00235, A0A540R9Y9)
  (S)-malate + a quinone = a quinol + oxaloacetate [RHEA:46012]

Sub-pathway: isocitrate from oxaloacetate
Step 1 of 2: citrate synthase (unknown stereospecificity) (EC 2.3.3.16); citrate (Si)-synthase (EC 2.3.3.1). Genes: EJK80_03165 (A0A540R9U6)
  oxaloacetate + acetyl-CoA + H2O = citrate + CoA + H(+) [RHEA:16845]
Step 2 of 2: aconitate hydratase (EC 4.2.1.3); 2-methylisocitrate dehydratase (EC 4.2.1.99). Genes: EJK80_09080 (A0A540R5Z1)
  citrate = D-threo-isocitrate [RHEA:10336]
  (2S,3R)-3-hydroxybutane-1,2,3-tricarboxylate = 2-methyl-cis-aconitate + H2O [RHEA:17941]

Sub-pathway: succinate from succinyl-CoA (ligase route)
Step 1 of 1: succinate--CoA ligase (ADP-forming) (EC 6.2.1.5); succinate--CoA ligase (GDP-forming) (EC 6.2.1.4). Genes: sucD (EJK80_02985, A0A540R8N9), sucC (EJK80_02980, A0A540RA50)
  succinate + ATP + CoA = succinyl-CoA + ADP + phosphate [RHEA:17661]
  GTP + succinate + CoA = succinyl-CoA + GDP + phosphate [RHEA:22120]
